One subsystem of AGORA2 Raoultella ornithinolytica 10 5246, a genome-scale metabolic model of Raoultella ornithinolytica 10 5246, version 2.01: 4 reactions and 2 genes.

reaction | equation | compartment | EC | gene rule | PMID
a-galactosidase (melibiose) | H2O + Melibiose => D-Galactose + D-glucose | cytosol | 3.2.1.22 | HMPREF9690_RS25100 or HMPREF9690_RS01765 | -
a-galactosidase (stachyose) | H2O + Stachyose <=> D-Galactose + Raffinose | cytosol | 3.2.1.22 | HMPREF9690_RS25100 or HMPREF9690_RS01765 | -
Raffinose galactohydrolase | H2O + Raffinose => D-Galactose + Sucrose | cytosol | 3.2.1.22 | HMPREF9690_RS25100 or HMPREF9690_RS01765 | -
sucrose hydrolyzing enzyme | H2O + Sucrose => D-Fructose + D-glucose | cytosol | 3.2.1.26 | - | -

Subsystem: Plant polysaccharide degradation